MapMan bin: Coenzyme metabolism > tetrapyrrol biosynthesis > 5-aminolevulinic acid formation > glutamyl-tRNA reductase
Species: Arabidopsis thaliana
Database: MapMan bin assignment (Mercator4 X4, Ensembl Plants 39)
Identifier: 7.12.1.2
Parent bin: Coenzyme metabolism > tetrapyrrol biosynthesis > 5-aminolevulinic acid formation

Genes assigned to this bin (2):
- HEMA2 (Glutamyl-tRNA reductase family protein)
- HEMA3 (Glutamyl-tRNA reductase family protein)
